# Araha.7805s0001 targets

Organism: Arabidopsis halleri
Source: PlantRegMap
Method: promoter scan with the factor's binding motif, no further support

Genes with the motif in their promoter (188):
Araha.0297s0002, Araha.0299s0013, Araha.0299s0014, Araha.0568s0006, Araha.0656s0019, Araha.0732s0003, Araha.0971s0003, Araha.1010s0004, Araha.10294s0021, Araha.10656s0011, Araha.11000s0001, Araha.11097s0010, Araha.1122s0003, Araha.11492s0005, Araha.11756s0097, Araha.11756s0201, Araha.11756s0374, Araha.11756s0387, Araha.11756s0435, Araha.11909s0003, Araha.1192s0004, Araha.12043s0001, Araha.12420s0006, Araha.12445s0003, Araha.12714s0001,
Araha.12871s0001, Araha.1295s0019, Araha.13195s0002, Araha.13375s0001, Araha.13387s0001, Araha.13437s0006, Araha.13544s0001, Araha.13660s0003, Araha.13695s0002, Araha.1382s0001, Araha.14007s0008, Araha.1407s0008, Araha.1407s0014, Araha.1407s0037, Araha.1420s0007, Araha.14295s0003, Araha.14376s0003, Araha.1474s0011, Araha.15021s0001, Araha.15199s0002, Araha.15224s0006, Araha.15352s0005, Araha.1541s0001, Araha.15684s0001, Araha.16220s0005,
Araha.16220s0006, Araha.17083s0009, Araha.17302s0002, Araha.17454s0007, Araha.17470s0014, Araha.17470s0015, Araha.18120s0001, Araha.18192s0001, Araha.18293s0001, Araha.1832s0003, Araha.18459s0007, Araha.1854s0002, Araha.1854s0003, Araha.18939s0003, Araha.19188s0002, Araha.19287s0004, Araha.19321s0007, Araha.1932s0002, Araha.19445s0002, Araha.19708s0003, Araha.19845s0016, Araha.19845s0017, Araha.20031s0001, Araha.20476s0001, Araha.20633s0001,
Araha.20633s0002, Araha.20895s0002, Araha.2119s0015, Araha.21381s0002, Araha.21615s0002, Araha.22085s0003, Araha.22441s0005, Araha.22523s0003, Araha.22858s0001, Araha.2296s0019, Araha.2296s0020, Araha.2321s0002, Araha.23387s0001, Araha.23752s0006, Araha.24127s0005, Araha.24337s0005, Araha.2449s0018, Araha.2490s0018, Araha.25304s0001, Araha.25486s0003, Araha.2594s0001, Araha.26165s0003, Araha.26186s0001, Araha.27034s0002, Araha.27097s0001,
Araha.2773s0024, Araha.2773s0025, Araha.27935s0001, Araha.2817s0004, Araha.2817s0005, Araha.28272s0004, Araha.28272s0005, Araha.2867s0003, Araha.2878s0024, Araha.2888s0001, Araha.28901s0002, Araha.29161s0004, Araha.2923s0002, Araha.2941s0002, Araha.29546s0006, Araha.29546s0007, Araha.29628s0001, Araha.30022s0007, Araha.3067s0003, Araha.30886s0003, Araha.31673s0018, Araha.3172s0003, Araha.3212s0003, Araha.3287s0022, Araha.32921s0001,
Araha.35247s0002, Araha.35247s0003, Araha.3685s0007, Araha.37102s0001, Araha.37351s0002, Araha.37389s0002, Araha.3806s0005, Araha.3931s0006, Araha.3975s0003, Araha.4229s0004, Araha.4229s0009, Araha.4229s0010, Araha.42842s0003, Araha.4300s0010, Araha.4309s0008, Araha.43260s0001, Araha.43914s0003, Araha.44086s0001, Araha.4425s0015, Araha.4538s0001, Araha.46068s0001, Araha.4685s0006, Araha.4687s0004, Araha.4706s0028, Araha.4706s0033,
Araha.4790s0002, Araha.50753s0003, Araha.5106s0005, Araha.5176s0002, Araha.53888s0002, Araha.5597s0010, Araha.55989s0001, Araha.5682s0001, Araha.5712s0001, Araha.5856s0006, Araha.59871s0002, Araha.59973s0001, Araha.59973s0002, Araha.61720s0001, Araha.6174s0031, Araha.6317s0001, Araha.6353s0003, Araha.6353s0007, Araha.64955s0001, Araha.6751s0003, Araha.7015s0002, Araha.7363s0002, Araha.7612s0019, Araha.7834s0018, Araha.8353s0001,
Araha.8439s0002, Araha.8450s0001, Araha.8600s0004, Araha.8678s0011, Araha.8818s0002, Araha.8819s0008, Araha.9032s0004, Araha.9123s0001, Araha.9281s0003, Araha.9281s0004, Araha.9536s0011, Araha.9540s0001, Araha.9751s0002
